One subsystem of Haecon_GEMv03 (haecon-GEM), a genome-scale metabolic model of Haemonchus contortus: 32 reactions and 9 genes.

1. MAR02305, EC 2.3.1.199
   H+ + malonyl-CoA + oleoyl-CoA => 3-oxo-11-cis-eicosenoyl-CoA + CO2 + CoA  (cytosol)
   Genes: V3C99_002801 or V3C99_007688 or V3C99_008382 or V3C99_008516 or V3C99_009904
   Evidence: PMID 10970790

2. MAR02307, EC 1.1.1.330
   3-oxo-11-cis-eicosenoyl-CoA + H+ + NADPH => 3(S)-hydroxy-11-cis-eicosenoyl-CoA + NADP+  (cytosol)
   Genes: V3C99_001435
   Evidence: PMID 10970790

3. MAR02309, EC 4.2.1.134
   3(S)-hydroxy-11-cis-eicosenoyl-CoA => H2O + trans,cis-2,11-eicosadienoyl-CoA  (cytosol)
   Genes: V3C99_000500 or V3C99_017723
   Evidence: PMID 10970790

4. MAR02311, EC 1.3.1.93
   H+ + NADPH + trans,cis-2,11-eicosadienoyl-CoA => (11Z)-eicosenoyl-CoA + NADP+  (cytosol)
   Genes: V3C99_012046
   Evidence: PMID 10970790

5. MAR02315, EC 2.3.1.199
   (11Z)-eicosenoyl-CoA + H+ + malonyl-CoA => 3-oxo-13cis-docosenoyl-CoA + CO2 + CoA  (cytosol)
   Genes: V3C99_002801 or V3C99_007688 or V3C99_008382 or V3C99_008516 or V3C99_009904
   Evidence: PMID 10970790

6. MAR02317, EC 1.1.1.330
   3-oxo-13cis-docosenoyl-CoA + H+ + NADPH => 3(S)-hydroxy-13-cis-docosenoyl-CoA + NADP+  (cytosol)
   Genes: V3C99_001435
   Evidence: PMID 10970790

7. MAR02319, EC 4.2.1.134
   3(S)-hydroxy-13-cis-docosenoyl-CoA => H2O + trans,cis-2,13-docosadienoyl-CoA  (cytosol)
   Genes: V3C99_000500 or V3C99_017723
   Evidence: PMID 10970790

8. MAR02321, EC 1.3.1.93
   H+ + NADPH + trans,cis-2,13-docosadienoyl-CoA => (13Z)-docosenoyl-CoA + NADP+  (cytosol)
   Genes: V3C99_012046
   Evidence: PMID 10970790

9. MAR02324, EC 2.3.1.199
   (13Z)-docosenoyl-CoA + H+ + malonyl-CoA => 3-oxo-cis-15-tetracosaenoyl-CoA + CO2 + CoA  (cytosol)
   Genes: V3C99_002801 or V3C99_007688 or V3C99_008382 or V3C99_008516 or V3C99_009904
   Evidence: PMID 10970790

10. MAR02326, EC 1.1.1.330
   3-oxo-cis-15-tetracosaenoyl-CoA + H+ + NADPH => 3(S)-hydroxy-cis-15-tetracosaenoyl-CoA + NADP+  (cytosol)
   Genes: V3C99_001435
   Evidence: PMID 10970790

11. MAR02328, EC 4.2.1.134
   3(S)-hydroxy-cis-15-tetracosaenoyl-CoA => H2O + trans,cis-2,15-tetracosadienoyl-CoA  (cytosol)
   Genes: V3C99_000500 or V3C99_017723
   Evidence: PMID 10970790

12. MAR02330, EC 1.3.1.93
   H+ + NADPH + trans,cis-2,15-tetracosadienoyl-CoA => (15Z)-tetracosenoyl-CoA + NADP+  (cytosol)
   Genes: V3C99_012046
   Evidence: PMID 10970790

13. MAR02332, EC 2.3.1.199
   (15Z)-tetracosenoyl-CoA + H+ + malonyl-CoA => 3-oxo-hexacosenoyl-CoA + CO2 + CoA  (cytosol)
   Genes: V3C99_002801 or V3C99_007688 or V3C99_008382 or V3C99_008516 or V3C99_009904
   Evidence: PMID 10970790

14. MAR02334, EC 1.1.1.330
   3-oxo-hexacosenoyl-CoA + H+ + NADPH => 3(S)-hydroxy-hexacosenoyl-CoA + NADP+  (cytosol)
   Genes: V3C99_001435
   Evidence: PMID 10970790

15. MAR02336, EC 4.2.1.134
   3(S)-hydroxy-hexacosenoyl-CoA => H2O + trans,cis-2,17-hexacosadienoyl-CoA  (cytosol)
   Genes: V3C99_000500 or V3C99_017723
   Evidence: PMID 10970790

16. MAR02338, EC 1.3.1.93
   H+ + NADPH + trans,cis-2,17-hexacosadienoyl-CoA => hexacosenoyl-CoA + NADP+  (cytosol)
   Genes: V3C99_012046
   Evidence: PMID 10970790

17. MAR02342, EC 2.3.1.199
   cis-vaccenoyl-CoA + H+ + malonyl-CoA => 3-oxo-13-cis-eicosenoyl-CoA + CO2 + CoA  (cytosol)
   Genes: V3C99_002801 or V3C99_007688 or V3C99_008382 or V3C99_008516 or V3C99_009904
   Evidence: PMID 10970790

18. MAR02343, EC 1.1.1.330
   3-oxo-13-cis-eicosenoyl-CoA + H+ + NADPH => 3(S)-hydroxy-13-cis-eicosenoyl-CoA + NADP+  (cytosol)
   Genes: V3C99_001435
   Evidence: PMID 10970790

19. MAR02344, EC 4.2.1.134
   3(S)-hydroxy-13-cis-eicosenoyl-CoA => H2O + trans,cis-2,13-eicosadienoyl-CoA  (cytosol)
   Genes: V3C99_000500 or V3C99_017723
   Evidence: PMID 10970790

20. MAR02345, EC 1.3.1.93
   H+ + NADPH + trans,cis-2,13-eicosadienoyl-CoA => (13Z)-eicosenoyl-CoA + NADP+  (cytosol)
   Genes: V3C99_012046
   Evidence: PMID 10970790

21. MAR02347, EC 2.3.1.199
   (7Z)-octadecenoyl-CoA + H+ + malonyl-CoA => 3-oxo-9-cis-eicosenoyl-CoA + CO2 + CoA  (cytosol)
   Genes: V3C99_002801 or V3C99_007688 or V3C99_008382 or V3C99_008516 or V3C99_009904
   Evidence: PMID 10970790

22. MAR02348, EC 1.1.1.330
   3-oxo-9-cis-eicosenoyl-CoA + H+ + NADPH => 3(S)-hydroxy-9-cis-eicosenoyl-CoA + NADP+  (cytosol)
   Genes: V3C99_001435
   Evidence: PMID 10970790

23. MAR02349, EC 4.2.1.134
   3(S)-hydroxy-9-cis-eicosenoyl-CoA => H2O + trans,cis-2,9-eicosadienoyl-CoA  (cytosol)
   Genes: V3C99_000500 or V3C99_017723
   Evidence: PMID 10970790

24. MAR02350, EC 1.3.1.93
   H+ + NADPH + trans,cis-2,9-eicosadienoyl-CoA => 9-eicosenoyl-CoA + NADP+  (cytosol)
   Genes: V3C99_012046
   Evidence: PMID 10970790

25. MAR02353, EC 2.3.1.199
   9-eicosenoyl-CoA + H+ + malonyl-CoA => 3-oxo-11cis-docosenoyl-CoA + CO2 + CoA  (cytosol)
   Genes: V3C99_002801 or V3C99_007688 or V3C99_008382 or V3C99_008516 or V3C99_009904
   Evidence: PMID 10970790

26. MAR02354, EC 1.1.1.330
   3-oxo-11cis-docosenoyl-CoA + H+ + NADPH => 3(S)-hydroxy-11-cis-docosenoyl-CoA + NADP+  (cytosol)
   Genes: V3C99_001435
   Evidence: PMID 10970790

27. MAR02355, EC 4.2.1.134
   3(S)-hydroxy-11-cis-docosenoyl-CoA => H2O + trans,cis-2,11-docosadienoyl-CoA  (cytosol)
   Genes: V3C99_000500 or V3C99_017723
   Evidence: PMID 10970790

28. MAR02356, EC 1.3.1.93
   H+ + NADPH + trans,cis-2,11-docosadienoyl-CoA => (11Z)-docosenoyl-CoA + NADP+  (cytosol)
   Genes: V3C99_012046
   Evidence: PMID 10970790

29. MAR02361, EC 2.3.1.199
   (6Z,9Z)-octadecadienoyl-CoA + H+ + malonyl-CoA => 3-oxo-eicosadienoyl-CoA + CO2 + CoA  (cytosol)
   Genes: V3C99_002801 or V3C99_007688 or V3C99_008382 or V3C99_008516 or V3C99_009904
   Evidence: PMID 10970790

30. MAR02362, EC 1.1.1.330
   3-oxo-eicosadienoyl-CoA + H+ + NADPH => 3(S)-hydroxy-3-oxo-eicosadienoyl-CoA + NADP+  (cytosol)
   Genes: V3C99_001435
   Evidence: PMID 10970790

31. MAR02363, EC 4.2.1.134
   3(S)-hydroxy-3-oxo-eicosadienoyl-CoA => H2O + trans,cis-2,8,11-eicosatrienoyl-CoA  (cytosol)
   Genes: V3C99_000500 or V3C99_017723
   Evidence: PMID 10970790

32. MAR02364, EC 1.3.1.93
   H+ + NADPH + trans,cis-2,8,11-eicosatrienoyl-CoA => (8Z,11Z)-eicosadienoyl-CoA + NADP+  (cytosol)
   Genes: V3C99_012046
   Evidence: PMID 10970790

Genes: V3C99_002801, V3C99_007688, V3C99_008382, V3C99_008516, V3C99_009904, V3C99_001435, V3C99_000500, V3C99_017723, V3C99_012046

Subsystem: Fatty acid biosynthesis (unsaturated)